Organism: Brucella ovis ATCC 25840. Proteins placed by automatic annotation (unreviewed entries).

Sub-pathway: GDP-L-fucose from GDP-alpha-D-mannose
Step 2 of 2: GDP-L-fucose synthase (EC 1.1.1.271). Genes: fcl (BOV_A0361, A0A0H3AU93)
  GDP-beta-L-fucose + NADP(+) = GDP-4-dehydro-alpha-D-rhamnose + NADPH + H(+) [RHEA:18885]

Pathway: GDP-L-fucose biosynthesis via de novo pathway (nucleotide-sugar biosynthesis) in Brucella ovis ATCC 25840.
